CMP-3-deoxy-D-manno-octulosonate biosynthesis

Organism: Panicum hallii
Source: PhalliiCyc enzyme list, placed on PMN pathways by enzyme name (computationally predicted pathway/genome database)

Identifier: PWY-1269
Synonyms: CMP-Kdo biosynthesis I
Pathway class: CMP-3-deoxy-D-manno-octulosonate Biosynthesis
Linked pathways: CMP-3-deoxy-β-D-manno-octulosonate -> Kdo transfer to lipid IVA I
Evidence in the reference record: experimental

Summary (from the reference record of this pathway):
This pathway is almost identical to CMP-KDO biosynthesis II (from D-arabinose 5-phosphate), were it not for the first step (D-arabinose 5-phosphate ← D-ribulose 5-phosphate) which has not been shown to exist in plants yet. The existence of a potential arabinose 5-phosphate isomerase has however been postulated, and a gene sharing sequence homology with the E. coli gene (kdsD) encoding this enzyme has been brought forward [PMID 15070398].

Reactions in order:
1. D-ribulose 5-phosphate => aldehydo-D-arabinose 5-phosphate (EC 5.3.1.13; DARAB5PISOM-RXN)
   enzyme: D-arabinose 5-phosphate isomerase, encoded by Pahal.1G042500
2. aldehydo-D-arabinose 5-phosphate <=> D-arabinofuranose 5-phosphate (RXN-16804; spontaneous)
3. D-arabinofuranose 5-phosphate + H2O + phosphoenolpyruvate => 3-deoxy-D-manno-octulosonate 8-phosphate + phosphate (EC 2.5.1.55; KDO-8PSYNTH-RXN)
   enzyme: 3-deoxy-D-manno-octulosonate 8-phosphate synthase, encoded by Pahal.3G059400
4. 3-deoxy-D-manno-octulosonate 8-phosphate + H2O => 3-deoxy-α-D-manno-2-octulosonate + phosphate (EC 3.1.3.45; KDO-8PPHOSPHAT-RXN)
   no enzyme is linked to this step in the database
5. 3-deoxy-α-D-manno-2-octulosonate + CTP => CMP-3-deoxy-β-D-manno-octulosonate + diphosphate (EC 2.7.7.38; CPM-KDOSYNTH-RXN)
   enzyme: 3-deoxy-manno-octulosonate cytidylyltransferase, encoded by Pahal.3G182300

Genes (3): Pahal.1G042500, Pahal.3G059400, Pahal.3G182300
